DUMP biosynthesis in Glycine max

Class: Pyrimidine metabolism. Proteins placed by automatic annotation (unreviewed entries).

Sub-pathway: dUMP from dCTP (dUTP route)
Step 2 of 2: dUTP diphosphatase (EC 3.6.1.23). Genes: LOC100794055 (K7MPZ4), GLYMA_14G207800 (A0A0R0GPR8)
  dUTP + H2O = dUMP + diphosphate + H(+) [RHEA:10248]
